Organism: Mus musculus

Inferred computationally, by protein orthology, from the curated human pathway; names of forms and residue numbers follow that pathway's proteins.

Steps:

1. Noradrenaline clearance from the synaptic cleft
Inputs: NAd [extracellular region]
Outputs: NAd [cytosol]
Catalysed by: SLC22A1,SLC22A2 [plasma membrane], neurotransmitter transmembrane transporter activity
Where:
  NAd = (R)-noradrenaline(1+)
  SLC22A1,SLC22A2 = any of Slc22a2, Slc22a1
References, PMID: 9260930

Genes (sub-pathways included) (8): Aldh2, Comt, Maoa, Slc22a1, Slc22a2, Slc6a3, Slc6a4, Tomt

Pathway: Neurotransmitter clearance
Reactome R-MMU-112311

Part of: Transmission across Chemical Synapses
Contains the pathways:
- Clearance of dopamine
- Clearance of seratonin